DNA damage response > photoreactivation
Aquilegia oxysepala, MapMan bin assignment (PLAZA 5.0)

Identifier: 14.9
Parent bin: DNA damage response
Child terms with annotated genes: DNA damage response > photoreactivation > 6-4-type photolyase (UVR3) (1); DNA damage response > photoreactivation > class II photolyase (PHR1) (1)

DNA damage response > photoreactivation > 6-4-type photolyase (UVR3) (1):
Aqoxy7G02054

DNA damage response > photoreactivation > class II photolyase (PHR1) (1):
Aqoxy7G00633
